2-deoxy-D-ribose 1-phosphate degradation in Grimontia indica

Class: Carbohydrate degradation. Proteins placed by automatic annotation (unreviewed entries).

Sub-pathway: D-glyceraldehyde 3-phosphate and acetaldehyde from 2-deoxy-alpha-D-ribose 1-phosphate
Step 2 of 2: deoxyribose-phosphate aldolase (EC 4.1.2.4). Genes: deoC (D515_01512, R1IPU9)
  2-deoxy-D-ribose 5-phosphate = D-glyceraldehyde 3-phosphate + acetaldehyde [RHEA:12821]
